Upstream protein: ABCC8
Organism: Homo sapiens
Modification: phosphorylation
Evidence: text mining, prediction, high-throughput screens or automatic expansion of pathway diagrams; not curated as such by hand; the effect may be indirect
Protein name: ATP-binding cassette sub-family C member 8

Proteins and sites reported downstream:
1. TP53: Ser15 [Sparser; PMID 24474649]